# Secondary metabolism > phenolics > flavonoid biosynthesis > isoflavonoids > 2-hydroxyisoflavanone dehydratase

Organism: Erigeron canadensis
Source: MapMan bin assignment (PLAZA 5.0)

Genes assigned to this bin (4):
ECA234G2830, ECA234G2915, ECA234G4748, ECA240G2448

Identifier: 9.2.2.9.2
Parent bin: Secondary metabolism > phenolics > flavonoid biosynthesis > isoflavonoids
